UMP biosynthesis via de novo pathway in Allotamlana fucoidanivorans

Class: Pyrimidine metabolism. Proteins placed by automatic annotation (unreviewed entries).

Sub-pathway: (S)-dihydroorotate from bicarbonate
Step 1 of 3: carbamoyl-phosphate synthase (glutamine-hydrolyzing) (EC 6.3.5.5); glutaminase (EC 3.5.1.2). Genes: carA (FGF67_10200, A0A5C4SJV6)
  hydrogencarbonate + L-glutamine + 2 ATP + H2O = carbamoyl phosphate + L-glutamate + 2 ADP + phosphate + 2 H(+) [RHEA:18633]
  L-glutamine + H2O = L-glutamate + NH4(+) [RHEA:15889]
Step 2 of 3: aspartate carbamoyltransferase (EC 2.1.3.2). Genes: pyrB (FGF67_15755, A0A5C4SD98)
  carbamoyl phosphate + L-aspartate = N-carbamoyl-L-aspartate + phosphate + H(+) [RHEA:20013]

Sub-pathway: orotate from (S)-dihydroorotate (quinone route)
Step 1 of 1: dihydroorotate dehydrogenase (quinone) (EC 1.3.5.2). Genes: pyrD (FGF67_07950, A0A5C4SKX2)
  (S)-dihydroorotate + a quinone = orotate + a quinol [RHEA:30187]

Sub-pathway: UMP from orotate
Step 1 of 2: orotate phosphoribosyltransferase (EC 2.4.2.10). Genes: pyrE (FGF67_04940, A0A5C4SNI0)
  orotidine 5'-phosphate + diphosphate = orotate + 5-phospho-alpha-D-ribose 1-diphosphate [RHEA:10380]
Step 2 of 2: orotidine-5'-phosphate decarboxylase (EC 4.1.1.23). Genes: pyrF (FGF67_12745, A0A5C4SHC1)
  orotidine 5'-phosphate + H(+) = UMP + CO2 [RHEA:11596]
